Organism: Micromonas commoda
Source: MapMan bin assignment (PLAZA 5.0)

Genes assigned to this bin (4):
MCO05G689, MCO11G786, MCO11G271, MCO05G036

MapMan bin: Solute transport > carrier-mediated transport > DMT superfamily > NST-TPT group > nucleotide sugar transporter (URGT/UXT)
Identifier: 24.2.1.1.3
Parent bin: Solute transport > carrier-mediated transport > DMT superfamily > NST-TPT group
